Cholesterol biosynthesis in Odobenus rosmarus divergens

Class: Steroid biosynthesis. Proteins placed by automatic annotation (unreviewed entries).

Member: diphosphomevalonate decarboxylase (EC 4.1.1.33). Genes: MVD (A0A2U3VC97)
  (R)-5-diphosphomevalonate + ATP = isopentenyl diphosphate + ADP + CO2 + phosphate [RHEA:23732]
Member: 7-dehydrocholesterol reductase (EC 1.3.1.21); cholesterol-5,6-oxide hydrolase (EC 3.3.2.11). Genes: DHCR7 (A0A2U3VGE6)
  cholesterol + NADP(+) = 7-dehydrocholesterol + NADPH + H(+) [RHEA:23984]
  7-dehydrodesmosterol + NADPH + H(+) = desmosterol + NADP(+) [RHEA:46740]
  5,6alpha-epoxy-5alpha-cholestan-3beta-ol + H2O = 5alpha-cholestane-3beta,5,6beta-triol [RHEA:11964]
  5,6beta-epoxy-5beta-cholestan-3beta-ol + H2O = 5alpha-cholestane-3beta,5,6beta-triol [RHEA:15113]
Member: Delta(14)-sterol reductase (EC 1.3.1.70). Genes: TM7SF2 (A0A2U3VGW7)
  5alpha-cholest-8,14-dien-3beta-ol + NADPH + H(+) = 5alpha-cholest-8-en-3beta-ol + NADP(+) [RHEA:46456]
  4,4-dimethyl-8,14-cholestadien-3beta-ol + NADPH + H(+) = 4,4-dimethyl-5alpha-cholest-8-en-3beta-ol + NADP(+) [RHEA:46812]
  4,4-dimethyl-5alpha-cholesta-8,24-dien-3beta-ol + NADP(+) = 4,4-dimethyl-5alpha-cholesta-8,14,24-trien-3beta-ol + NADPH + H(+) [RHEA:18561]
Member: Delta(14)-sterol reductase (EC 1.3.1.70). Genes: LBR (A0A2U3VFU2)
  4,4-dimethyl-8,14-cholestadien-3beta-ol + NADPH + H(+) = 4,4-dimethyl-5alpha-cholest-8-en-3beta-ol + NADP(+) [RHEA:46812]
  5alpha-cholest-8,14-dien-3beta-ol + NADPH + H(+) = 5alpha-cholest-8-en-3beta-ol + NADP(+) [RHEA:46456]
  4,4-dimethyl-5alpha-cholesta-8,24-dien-3beta-ol + NADP(+) = 4,4-dimethyl-5alpha-cholesta-8,14,24-trien-3beta-ol + NADPH + H(+) [RHEA:18561]
